Target: Tcea1
Organism: Rattus norvegicus (translated from human by orthology)
Identifier: Q4KLL0
Protein name: Transcription elongation factor A protein 1

Regulation collected from pathway and interaction resources:
- A6J4J4 acts on Tcea1 [SPIKE; PMID 17525332]
- Signalling regulators without a cited paper, each activates Tcea1: A0A096MKI6, Ercc6, Xab2 [Wang]
- Binding partners, no direction known: Paf1 [BioGRID, HINT; PMID 21596312, 20178742, 37696373]